UMP biosynthesis via salvage pathway in Melaminivora suipulveris

Class: Pyrimidine metabolism. Proteins placed by automatic annotation (unreviewed entries).

Sub-pathway: UMP from uracil
Step 1 of 1: uracil phosphoribosyltransferase (EC 2.4.2.9). Genes: upp (C6568_00260, A0A2R3Q7W2)
  UMP + diphosphate = 5-phospho-alpha-D-ribose 1-diphosphate + uracil [RHEA:13017]
